Organism: Brassica rapa FPsc
Source: Brapa_FPscCyc table of 20180702 (computationally predicted pathway/genome database)

Reaction steps:
1. fumarate + H2O <=> (S)-malate (EC 4.2.1.2)
   enzyme: fumarase C, encoded by Brara.A03866, Brara.D02845, Brara.E00043
   follows step 13
2. a 2,3,4-saturated fatty acid + coenzyme A + ATP => a 2,3,4-saturated fatty acyl CoA + diphosphate + AMP (EC 6.2.1)
   enzyme: 2,3,4-saturated fatty acyl-CoA synthetase, encoded by Brara.C03135, Brara.E03323, Brara.F02856
   enzyme: enzyme, encoded by Brara.K01290, Brara.F01464, Brara.E02478, Brara.B01633, Brara.A03665
3. a 2,3,4-saturated fatty acyl CoA + dioxygen => a (2E)-2-enoyl-CoA + hydrogen peroxide (EC 1.3.3.6)
   enzyme: acyl-CoA oxidase, encoded by Brara.A01859, Brara.C01789, Brara.D00631, Brara.F02132, Brara.F02383, Brara.I00807, Brara.I03513, Brara.J00434, Brara.J00436
4. a (2E)-2-enoyl-CoA + H2O <=> a 2,3,4-saturated (3S)-3-hydroxyacyl-CoA (EC 4.2.1.17)
   enzyme: enoyl-CoA hydratase, encoded by Brara.A00825, Brara.A03635, Brara.B00859, Brara.B01335, Brara.C00905, Brara.C03180, Brara.E03253, Brara.H01176, Brara.H01462, Brara.J00970, Brara.K00991
5. a 2,3,4-saturated (3S)-3-hydroxyacyl-CoA + NAD+ <=> a 2,3,4-saturated 3-oxoacyl-CoA + NADH + H+ (EC 1.1.1.35)
   enzyme: 3-hydroxyacyl-CoA dehydrogenase, encoded by Brara.A00825, Brara.A03635, Brara.B01737, Brara.C03180, Brara.E03253, Brara.G02732, Brara.H01176, Brara.H01462, Brara.K00991
6. a 2,3,4-saturated 3-oxoacyl-CoA + coenzyme A => a 2,3,4-saturated fatty acyl CoA + acetyl-CoA (EC 2.3.1.16)
   enzyme: 3-ketoacyl-CoA thiolase, encoded by Brara.B03461, Brara.C01692, Brara.D02005, Brara.E01079, Brara.H03029
7. acetyl-CoA + H2O + oxaloacetate => citrate + coenzyme A + H+ (EC 2.3.3.3, 2.3.3.16, 2.3.3.1)
   enzyme: citrate synthase, encoded by Brara.C02257, Brara.D00186, Brara.D00223, Brara.D02688, Brara.G01816, Brara.I04049, Brara.I04050
   follows step 12
8. citrate <=> cis-aconitate + H2O (EC 4.2.1.3)
   enzyme: citrate hydro-lyase (cis-aconitate-forming), encoded by Brara.A00261, Brara.C04047, Brara.G00449, Brara.H01533, Brara.H01624
9. cis-aconitate + H2O <=> D-threo-isocitrate (EC 4.2.1.3)
   enzyme: cis-aconitate hydratase, encoded by Brara.A00261, Brara.C04047, Brara.G00449, Brara.H01533, Brara.H01624
10. D-threo-isocitrate => glyoxylate + succinate (EC 4.1.3.1)
   enzyme: isocitrate lyase, encoded by Brara.C03851, Brara.E02047, Brara.K00931
11. acetyl-CoA + H2O + glyoxylate => H+ + (S)-malate + coenzyme A (EC 2.3.3.9)
   enzyme: malate synthase A, encoded by Brara.B00116
12. (S)-malate + NAD+ <=> oxaloacetate + NADH + H+ (EC 1.1.1.37)
   enzyme: malate dehydrogenase, encoded by Brara.B00322, Brara.D01361, Brara.E01474, Brara.F00129, Brara.F01748, Brara.F01962, Brara.H00143, Brara.H03050, Brara.I01782, Brara.J00254, Brara.J01098, Brara.J02369
13. an electron-transfer quinone + succinate [in] <=> an electron-transfer quinol + fumarate [in] (EC 1.3.5.1; location: inner membrane (sensu Gram-negative Bacteria))
   enzyme: succinate dehydrogenase, encoded by Brara.B03292, Brara.B03937, Brara.B04003, Brara.C02331, Brara.C02338, Brara.E00129, Brara.E00137, Brara.F00529, Brara.F01720, Brara.F02497, Brara.F03209, Brara.G01230, Brara.G01491, Brara.H02871, Brara.I00286, Brara.I00885, Brara.J02373
   follows step 10
14. oxaloacetate + ATP <=> CO2 + phosphoenolpyruvate + ADP (EC 4.1.1.49)
   enzyme: phosphoenolpyruvate carboxykinase (ATP), encoded by Brara.A00111, Brara.B03966, Brara.E03439, Brara.F02437, Brara.K01242
   follows step 12

Genes (88): Brara.A03866, Brara.D02845, Brara.E00043, Brara.C03135, Brara.E03323, Brara.F02856, Brara.K01290, Brara.F01464, Brara.E02478, Brara.B01633, Brara.A03665, Brara.A01859, Brara.C01789, Brara.D00631, Brara.F02132, Brara.F02383, Brara.I00807, Brara.I03513, Brara.J00434, Brara.J00436, Brara.A00825, Brara.A03635, Brara.B00859, Brara.B01335, Brara.C00905, Brara.C03180, Brara.E03253, Brara.H01176, Brara.H01462, Brara.J00970, Brara.K00991, Brara.B01737, Brara.G02732, Brara.B03461, Brara.C01692, Brara.D02005, Brara.E01079, Brara.H03029, Brara.C02257, Brara.D00186, Brara.D00223, Brara.D02688, Brara.G01816, Brara.I04049, Brara.I04050, Brara.A00261, Brara.C04047, Brara.G00449, Brara.H01533, Brara.H01624, Brara.C03851, Brara.E02047, Brara.K00931, Brara.B00116, Brara.B00322, Brara.D01361, Brara.E01474, Brara.F00129, Brara.F01748, Brara.F01962, Brara.H00143, Brara.H03050, Brara.I01782, Brara.J00254, Brara.J01098, Brara.J02369, Brara.B03292, Brara.B03937, Brara.B04003, Brara.C02331, Brara.C02338, Brara.E00129, Brara.E00137, Brara.F00529, Brara.F01720, Brara.F02497, Brara.F03209, Brara.G01230, Brara.G01491, Brara.H02871, Brara.I00286, Brara.I00885, Brara.J02373, Brara.A00111, Brara.B03966, Brara.E03439, Brara.F02437, Brara.K01242

The pathway described above is: superpathway of glyoxylate cycle and fatty acid degradation

Identifier: PWY-561
Pathway class: Generation of Precursor Metabolites and Energy
Sub-pathways: glyoxylate cycle; fatty acid β-oxidation II (peroxisome)
Linked pathways: phosphoenolpyruvate -> gluconeogenesis I
Evidence in the reference record: computational

Summary (from the reference record of this pathway):
General Information: This superpathway links the conversion of fatty acids to carbohydrates. The conversion via glyoxylate cycle has been studied primarily in oil seed plants such as castor bean, peanut, sunflower, oilseed rape and the model plant Arabidopsis thaliana where lipids rather than carbohydrates are the major seed storage reserve. In this process fatty acids are converted to soluble carbohydrates, normally sucrose, which is subsequently translocated from lipid storage cells such as seed endosperm to growing seedlings. In some oilseed plants, such as Arabidopsis, which store lipids mainly in cotyledons of embryo instead of in endosperms, the conversion of lipids to sucrose for translocation is less significant. Some evidence suggests that stored lipids are involved in respiration by filling in the TCA cycle with intermediate products of the glyoxylate cycle [PMID 11173291]. At the onset of seed germination, lipids are broken down to fatty acids in the lipid bodies. The derived fatty acids then enter the glyoxysomes, which are specialized form of peroxisomes only present temporarily during seed germination. Within the glyoxysomes, fatty acids are broken down to Acetyl-CoA through fatty acid β-oxidation II (core pathway). Acetyl-CoA then enters the glyoxylate cycle. The net result of the glyoxylate cycle is the conversion of two molecules of acetyl-CoA to one succinate molecule. Succinate is believed to diffuse out of the glyoxysome and is converted to malate in the mitochondrion by sharing some same reactions of the TCA cycle. In the cytosol, malate is further converted to oxaloacetate and enters the gluconeogenesis pathway to produce glucose and ultimately sucrose.
